Multi-process regulation > RAM (Regulation of Ace2 and Morphogenesis) signalling > NDR-activator component (MOB1/2)
Lonicera japonica, MapMan bin assignment (PLAZA 5.0)

Identifier: 27.12.2
Parent bin: Multi-process regulation > RAM (Regulation of Ace2 and Morphogenesis) signalling

Genes assigned to this bin (2):
- Lj7A161G14
- Lj7C686G5
